Pyrimidine metabolism - Coprobacter fastidiosus
KEGG pathway cfas00240
Organism: Coprobacter fastidiosus (Prokaryotes > Bacteria > Bacteroidota > Coprobacter)
The steps and any description are KEGG's general ones. This genome's genes are matched to them by orthology.
Class: Metabolism > Nucleotide metabolism

[De novo pyrimidine biosynthesis, glutamine (+ PRPP) => UMP (module M00051, complete in this genome)]
1. L-Glutamine => Carbamoyl phosphate. 2 ATP + L-Glutamine + HCO3- + H2O <=> 2 ADP + Orthophosphate + L-Glutamate + Carbamoyl phosphate (R00575, EC 6.3.5.5). Catalysed by carbamoyl-phosphate synthase large subunit: carB_1 (Cfast33896_23420), carB_2 (Cfast33896_25630); carbamoyl-phosphate synthase small subunit: carA (Cfast33896_25640).
2. Carbamoyl phosphate => N-Carbamoyl-L-aspartate. Carbamoyl phosphate + L-Aspartate <=> Orthophosphate + N-Carbamoyl-L-aspartate (R01397, EC 2.1.3.2). Catalysed by aspartate carbamoyltransferase catalytic subunit: pyrB (Cfast33896_10330); aspartate carbamoyltransferase regulatory subunit: pyrI (Cfast33896_10340).
3. N-Carbamoyl-L-aspartate <=> (S)-Dihydroorotate. (S)-Dihydroorotate + H2O <=> N-Carbamoyl-L-aspartate (R01993, EC 3.5.2.3). Catalysed by dihydroorotase: Cfast33896_26090.
4. (S)-Dihydroorotate <=> Orotate. (S)-Dihydroorotate + Fumarate <=> Orotate + Succinate (R01867, EC 1.3.98.1). Catalysed by dihydroorotate dehydrogenase (fumarate): Cfast33896_11980. Alternatively: (S)-Dihydroorotate + NAD+ <=> Orotate + H+ + NADH (R01869, EC 1.3.1.14). Catalysed by dihydroorotate dehydrogenase electron transfer subunit: Cfast33896_04280; dihydroorotate dehydrogenase (NAD+) catalytic subunit: Cfast33896_04270.
5. Orotate + 5-Phospho-alpha-D-ribose 1-diphosphate <=> Orotidine 5'-phosphate. Orotidine 5'-phosphate + Diphosphate <=> Orotate + 5-Phospho-alpha-D-ribose 1-diphosphate (R01870, EC 2.4.2.10). Catalysed by orotate phosphoribosyltransferase: pyrE (Cfast33896_15310).
6. Orotidine 5'-phosphate => UMP. Orotidine 5'-phosphate <=> UMP + CO2 (R00965, EC 4.1.1.23). Catalysed by orotidine-5'-phosphate decarboxylase: pyrF (Cfast33896_04520).

[Pyrimidine ribonucleotide biosynthesis, UMP => UDP/UTP,CDP/CTP (module M00052, partly present)]
1. UMP <=> UDP. ATP + UMP <=> ADP + UDP (R00158, EC 2.7.4.22). Catalysed by uridylate kinase: pyrH (Cfast33896_23650).
2. UDP <=> UTP. Reaction R00156. No gene is listed for this step.
3. UTP => CTP. ATP + UTP + Ammonia <=> ADP + Orthophosphate + CTP (R00571, EC 6.3.4.2). Catalysed by CTP synthase: Cfast33896_25710. Alternatively: ATP + UTP + L-Glutamine + H2O <=> ADP + Orthophosphate + CTP + L-Glutamate (R00573, EC 6.3.4.2). Catalysed by CTP synthase: Cfast33896_25710.
4. CTP <=> CDP. Reaction R00570. No gene is listed for this step.

[Further reactions]
UDP => dUDP. dUDP + Thioredoxin disulfide + H2O <=> Thioredoxin + UDP (R02018, EC 1.17.4.1). Catalysed by ribonucleoside-diphosphate reductase alpha chain: Cfast33896_00040.
dUTP => dUMP. dUTP + H2O <=> dUMP + Diphosphate (R02100, EC 3.6.1.23). Catalysed by dUTP diphosphatase: dut (Cfast33896_14330).
dUMP => dTMP. dUMP + 5,10-Methylenetetrahydrofolate <=> Dihydrofolate + dTMP (R02101, EC 2.1.1.45). Catalysed by thymidylate synthase: Cfast33896_23570.
Uracil => UMP. UMP + Diphosphate <=> Uracil + 5-Phospho-alpha-D-ribose 1-diphosphate (R00966, EC 2.4.2.9). Catalysed by uracil phosphoribosyltransferase: upp (Cfast33896_18500).
UMP => Uridine. UMP + H2O <=> Uridine + Orthophosphate (R00963, EC 3.1.3.5). Catalysed by 5'-nucleotidase: Cfast33896_15930; 5'/3'-nucleotidase: surE (Cfast33896_19540).
Uridine => UMP. ATP + Uridine <=> ADP + UMP (R00964, EC 2.7.1.48). Catalysed by uridine kinase: udk (Cfast33896_24950), Cfast33896_16100.
Uridine => UMP. UTP + Uridine <=> UDP + UMP (R00967). Catalysed by uridine kinase: udk, Cfast33896_16100.
Uridine => UMP. GTP + Uridine <=> GDP + UMP (R00968, EC 2.7.1.48). Catalysed by uridine kinase: udk, Cfast33896_16100.
Uridine => UMP. ITP + Uridine <=> IDP + UMP (R00970). Catalysed by uridine kinase: udk, Cfast33896_16100.
Uridine <=> Uracil. Uridine + Orthophosphate <=> Uracil + alpha-D-Ribose 1-phosphate (R01876, EC 2.4.2.3). Catalysed by uridine phosphorylase: Cfast33896_20650.
Uridine => UMP. dGTP + Uridine <=> dGDP + UMP (R01880). Catalysed by uridine kinase: udk, Cfast33896_16100.
Uridine => UMP. dTTP + Uridine <=> dTDP + UMP (R02097). Catalysed by uridine kinase: udk, Cfast33896_16100.
Uridine => UMP. dCTP + Uridine <=> dCDP + UMP (R02327). Catalysed by uridine kinase: udk, Cfast33896_16100.
Uridine => UMP. dUTP + Uridine <=> dUDP + UMP (R02332). Catalysed by uridine kinase: udk, Cfast33896_16100.
dUMP => Deoxyuridine. dUMP + H2O <=> Deoxyuridine + Orthophosphate (R02102, EC 3.1.3.5). Catalysed by 5'-nucleotidase: Cfast33896_15930; 5'/3'-nucleotidase: surE.
Deoxyuridine => dUMP. ATP + Deoxyuridine <=> ADP + dUMP (R02099, EC 2.7.1.21). Catalysed by thymidine kinase: Cfast33896_06490.
Deoxyuridine <=> Uracil. Deoxyuridine + Orthophosphate <=> Uracil + 2-Deoxy-D-ribose 1-phosphate (R02484, EC 2.4.2.3). Catalysed by uridine phosphorylase: Cfast33896_20650.
dTMP => Thymidine. dTMP + H2O <=> Thymidine + Orthophosphate (R01569, EC 3.1.3.5). Catalysed by 5'-nucleotidase: Cfast33896_15930; 5'/3'-nucleotidase: surE.
Thymidine => dTMP. ATP + Thymidine <=> ADP + dTMP (R01567, EC 2.7.1.21). Catalysed by thymidine kinase: Cfast33896_06490.
dTTP => dTMP. dTTP + H2O <=> dTMP + Diphosphate (R11323, EC 3.6.1.-). Catalysed by nucleoside triphosphate pyrophosphatase: Cfast33896_03080.
UTP => UMP. UTP + H2O <=> UMP + Diphosphate (R00662, EC 3.6.1.-). Catalysed by nucleoside triphosphate pyrophosphatase: Cfast33896_03080.
UTP => dUTP. UTP + Formate <=> dUTP + CO2 + H2O (R11635, EC 1.1.98.6). Catalysed by ribonucleoside-triphosphate reductase (formate): Cfast33896_17740.
CTP => CMP. CTP + H2O <=> CMP + Diphosphate (R00515, EC 3.6.1.-). Catalysed by nucleoside triphosphate pyrophosphatase: Cfast33896_03080.
Cytidine => CMP. ATP + Cytidine <=> ADP + CMP (R00513, EC 2.7.1.48). Catalysed by uridine kinase: udk, Cfast33896_16100.
CMP => Cytidine. CMP + H2O <=> Cytidine + Orthophosphate (R00511, EC 3.1.3.5). Catalysed by 5'-nucleotidase: Cfast33896_15930; 5'/3'-nucleotidase: surE.
Cytidine => CMP. UTP + Cytidine <=> UDP + CMP (R00516). Catalysed by uridine kinase: udk, Cfast33896_16100.
CMP <=> CDP. ATP + CMP <=> ADP + CDP (R00512, EC 2.7.4.25). Catalysed by CMP/dCMP kinase: cmk (Cfast33896_12980).
CDP => dCDP. dCDP + Thioredoxin disulfide + H2O <=> Thioredoxin + CDP (R02024, EC 1.17.4.1). Catalysed by ribonucleoside-diphosphate reductase alpha chain: Cfast33896_00040.
dCMP => dUMP. dCMP + H2O <=> dUMP + Ammonia (R01663, EC 3.5.4.12). Catalysed by dCMP deaminase: Cfast33896_07120.
dCMP => Deoxycytidine. dCMP + H2O <=> Deoxycytidine + Orthophosphate (R01664, EC 3.1.3.5). Catalysed by 5'-nucleotidase: Cfast33896_15930; 5'/3'-nucleotidase: surE.
dCMP <=> dCDP. ATP + dCMP <=> ADP + dCDP (R01665, EC 2.7.4.25). Catalysed by CMP/dCMP kinase: cmk.
Deoxycytidine => Deoxyuridine. Deoxycytidine + H2O <=> Deoxyuridine + Ammonia (R02485, EC 3.5.4.5). Catalysed by cytidine deaminase: cdd (Cfast33896_21990).
Cytidine => CMP. GTP + Cytidine <=> GDP + CMP (R00517, EC 2.7.1.48). Catalysed by uridine kinase: udk, Cfast33896_16100.
Cytidine => CMP. dATP + Cytidine <=> dADP + CMP (R01548). Catalysed by uridine kinase: udk, Cfast33896_16100.
Cytidine => Uridine. Cytidine + H2O <=> Uridine + Ammonia (R01878, EC 3.5.4.5). Catalysed by cytidine deaminase: cdd.
Cytidine => CMP. dGTP + Cytidine <=> dGDP + CMP (R02091). Catalysed by uridine kinase: udk, Cfast33896_16100.
Cytidine => CMP. dCTP + Cytidine <=> dCDP + CMP (R02371). Catalysed by uridine kinase: udk, Cfast33896_16100.
Cytidine => CMP. dUTP + Cytidine <=> dUDP + CMP (R02372). Catalysed by uridine kinase: udk, Cfast33896_16100.
CTP => dCTP. CTP + Formate <=> dCTP + CO2 + H2O (R11636, EC 1.1.98.6). Catalysed by ribonucleoside-triphosphate reductase (formate): Cfast33896_17740.
3'-UMP => Uridine. 3'-UMP + H2O <=> Uridine + Orthophosphate (R01877, EC 3.1.3.6). Catalysed by 5'/3'-nucleotidase: surE.
3'-CMP => Cytidine. 3'-CMP + H2O <=> Cytidine + Orthophosphate (R02370, EC 3.1.3.6). Catalysed by 5'/3'-nucleotidase: surE.

[Modules complete in this genome]
De novo pyrimidine biosynthesis, glutamine (+ PRPP) => UMP (M00051)
